Clusters of the STRING functional association network
Organism: Rosa chinensis

RNA dependent RNA polymerase, and caffeoyl-CoA O-methyltransferase activity: A0A2P6P612, A0A2P6PGW1, A0A2P6Q185, A0A2P6Q5M4, A0A2P6Q954, A0A2P6R0F0, A0A2P6R0L1, A0A2P6R3M7, A0A2P6RJT9, A0A2P6S410
RNA dependent RNA polymerase, and caffeoyl-CoA O-methyltransferase activity: A0A2P6P612, A0A2P6PGW1, A0A2P6Q954, A0A2P6R3M7, A0A2P6RJT9
DNA methylation-dependent heterochromatin assembly, and RDM1 superfamily: A0A2P6PAV3, A0A2P6PQ43, A0A2P6QD27, A0A2P6QRM9, A0A2P6QUM3, A0A2P6RS57, A0A2P6RXC7, A0A2P6SBC2, A0A2P6SIH9, A0A2P6SKF7, A0A2P6SNZ3, A0A2P6SP55
RDM1 superfamily, and SNF2 domain-containing protein CLSY/DRD1: A0A2P6QUM3, A0A2P6RS57, A0A2P6SBC2, A0A2P6SIH9, A0A2P6SKF7, A0A2P6SNZ3
Mixed, incl. Sterile alpha motif., and RNA 3 uridylation: A0A2P6P4P7, A0A2P6P6S3, A0A2P6PZL7, A0A2P6QYT4, A0A2P6R041, A0A2P6R473, A0A2P6RKT5, A0A2P6RT73, A0A2P6S5Z8, A0A2P6S6P7, A0A2P6SGB9, A0A2P6SKP8, A0A2P6SKQ2
Sterile alpha motif., and RNA 3 uridylation: A0A2P6PZL7, A0A2P6R041, A0A2P6R473, A0A2P6RT73, A0A2P6SKP8, A0A2P6SKQ2
Major facilitator, sugar transporter-like: A0A2P6P4Z9, A0A2P6PBQ9, A0A2P6PBT9, A0A2P6PG57, A0A2P6PHL4, A0A2P6PM92, A0A2P6PM94, A0A2P6PNY9, A0A2P6PNZ1, A0A2P6PNZ6, A0A2P6PNZ9, A0A2P6PPP4, A0A2P6PQF8, A0A2P6PTD8, A0A2P6PWA1, A0A2P6PWA3, A0A2P6PWA5, A0A2P6Q246, A0A2P6Q3G7, A0A2P6Q3Y3, A0A2P6Q4H3, A0A2P6Q5N5, A0A2P6Q814, A0A2P6Q834, A0A2P6Q8P4, A0A2P6QEJ4, A0A2P6QLJ3, A0A2P6QSC5, A0A2P6QVD2, A0A2P6QVH3, A0A2P6QW38, A0A2P6QWS9, A0A2P6QWX8, A0A2P6QYY8, A0A2P6R559, A0A2P6R6J7, A0A2P6R6K6, A0A2P6R6K7, A0A2P6R6L1, A0A2P6R6L6, A0A2P6R6M2, A0A2P6R6M6, A0A2P6RJF2, A0A2P6RJP7, A0A2P6RL85, A0A2P6RMI4, A0A2P6RU26, A0A2P6RX16, A0A2P6RZ99, A0A2P6SFM2, A0A2P6SPV5, A0A2P6SQ43, A0A2P6SQ48
Major facilitator, sugar transporter-like: A0A2P6P4Z9, A0A2P6PBQ9, A0A2P6PG57, A0A2P6PHL4, A0A2P6PM92, A0A2P6PM94, A0A2P6PNY9, A0A2P6PNZ1, A0A2P6PNZ6, A0A2P6PNZ9, A0A2P6PPP4, A0A2P6PQF8, A0A2P6PWA1, A0A2P6PWA3, A0A2P6PWA5, A0A2P6Q246, A0A2P6Q3G7, A0A2P6Q5N5, A0A2P6Q814, A0A2P6Q834, A0A2P6Q8P4, A0A2P6QEJ4, A0A2P6QLJ3, A0A2P6QSC5, A0A2P6QVD2, A0A2P6QVH3, A0A2P6QW38, A0A2P6QWS9, A0A2P6QWX8, A0A2P6QYY8, A0A2P6R559, A0A2P6R6K7, A0A2P6R6L1, A0A2P6R6L6, A0A2P6R6M2, A0A2P6R6M6, A0A2P6RJF2, A0A2P6RJP7, A0A2P6RL85, A0A2P6RMI4, A0A2P6RU26, A0A2P6RX16, A0A2P6RZ99, A0A2P6SFM2, A0A2P6SPV5, A0A2P6SQ43, A0A2P6SQ48
Major facilitator, sugar transporter-like: A0A2P6P4Z9, A0A2P6PBQ9, A0A2P6PG57, A0A2P6PHL4, A0A2P6PM94, A0A2P6PNY9, A0A2P6PNZ1, A0A2P6PNZ6, A0A2P6PNZ9, A0A2P6PPP4, A0A2P6PQF8, A0A2P6PWA1, A0A2P6PWA5, A0A2P6Q5N5, A0A2P6Q814, A0A2P6Q834, A0A2P6Q8P4, A0A2P6QEJ4, A0A2P6QLJ3, A0A2P6QSC5, A0A2P6QVD2, A0A2P6QVH3, A0A2P6QW38, A0A2P6QWS9, A0A2P6QWX8, A0A2P6QYY8, A0A2P6R559, A0A2P6R6K7, A0A2P6R6L1, A0A2P6R6L6, A0A2P6R6M2, A0A2P6R6M6, A0A2P6RJP7, A0A2P6RMI4, A0A2P6RX16, A0A2P6RZ99, A0A2P6SFM2, A0A2P6SQ43, A0A2P6SQ48
Protein initiator methionine removal involved in protein maturation, and NMD3 family: A0A2P6PZR1, A0A2P6QTL7, A0A2P6RF21, A0A2P6SAR5, A0A2P6SDQ5
Major facilitator, sugar transporter-like: A0A2P6P4Z9, A0A2P6PBQ9, A0A2P6PG57, A0A2P6PHL4, A0A2P6PNY9, A0A2P6PNZ1, A0A2P6PNZ6, A0A2P6PNZ9, A0A2P6PPP4, A0A2P6PQF8, A0A2P6PWA1, A0A2P6PWA5, A0A2P6Q5N5, A0A2P6Q814, A0A2P6Q8P4, A0A2P6QEJ4, A0A2P6QLJ3, A0A2P6QVD2, A0A2P6QVH3, A0A2P6QW38, A0A2P6QWS9, A0A2P6QWX8, A0A2P6QYY8, A0A2P6R559, A0A2P6R6K7, A0A2P6R6L1, A0A2P6R6L6, A0A2P6R6M6, A0A2P6RJP7, A0A2P6RX16, A0A2P6RZ99, A0A2P6SFM2, A0A2P6SQ43, A0A2P6SQ48
Major facilitator, sugar transporter-like: A0A2P6P4Z9, A0A2P6PG57, A0A2P6PNY9, A0A2P6PNZ1, A0A2P6PNZ6, A0A2P6PNZ9, A0A2P6PPP4, A0A2P6PQF8, A0A2P6PWA1, A0A2P6PWA5, A0A2P6Q5N5, A0A2P6Q8P4, A0A2P6QEJ4, A0A2P6QLJ3, A0A2P6QVD2, A0A2P6QVH3, A0A2P6QWS9, A0A2P6QYY8, A0A2P6R559, A0A2P6R6L1, A0A2P6R6M6, A0A2P6RJP7, A0A2P6RX16, A0A2P6RZ99, A0A2P6SFM2, A0A2P6SQ43, A0A2P6SQ48
Sugar (and other) transporter: A0A2P6P4Z9, A0A2P6PG57, A0A2P6PNY9, A0A2P6PNZ1, A0A2P6PNZ6, A0A2P6PNZ9, A0A2P6PPP4, A0A2P6PQF8, A0A2P6PWA1, A0A2P6PWA5, A0A2P6Q8P4, A0A2P6QEJ4, A0A2P6QLJ3, A0A2P6QVH3, A0A2P6QWS9, A0A2P6QYY8, A0A2P6R6M6, A0A2P6RX16, A0A2P6RZ99, A0A2P6SFM2, A0A2P6SQ43, A0A2P6SQ48
Mixed, incl. Solute:proton symporter activity, and Glycoside hydrolase, family 79: A0A2P6PG57, A0A2P6PNY9, A0A2P6PNZ1, A0A2P6PNZ9, A0A2P6PPP4, A0A2P6PQF8, A0A2P6PWA5, A0A2P6Q8P4, A0A2P6QEJ4, A0A2P6QVH3, A0A2P6QWS9, A0A2P6QYY8, A0A2P6R6M6, A0A2P6SQ43, A0A2P6SQ48
Carbohydrate:proton symporter activity, and Myo-inositol transport: A0A2P6PNY9, A0A2P6PNZ1, A0A2P6PNZ9, A0A2P6PWA5, A0A2P6Q8P4, A0A2P6QYY8
Myo-inositol transport, and Fructose transmembrane transport: A0A2P6PPP4, A0A2P6PQF8, A0A2P6R6M6, A0A2P6SQ43, A0A2P6SQ48
Sugar transport protein STP/MST-like, plant, and Myo-inositol transport: A0A2P6Q5N5, A0A2P6QVD2, A0A2P6R559, A0A2P6R6L1, A0A2P6RJP7
Mixed, incl. Fructose transmembrane transport, and Myo-inositol transport: A0A2P6PWA3, A0A2P6Q246, A0A2P6RL85, A0A2P6RU26, A0A2P6SPV5
Mixed, incl. Fructose transmembrane transport, and Myo-inositol transport: A0A2P6PHK9, A0A2P6Q224, A0A2P6Q816, A0A2P6R6K1, A0A2P6SPV7
Mixed, incl. Sugar transport protein STP/MST-like, plant, and Glucosinolate biosynthesis: A0A2P6P257, A0A2P6P3L9, A0A2P6P5G3, A0A2P6P790, A0A2P6PBT1, A0A2P6QDA1, A0A2P6QVP1, A0A2P6QWV8, A0A2P6QWW4, A0A2P6QWY0, A0A2P6QWZ7, A0A2P6QXB8, A0A2P6R456, A0A2P6R459, A0A2P6RAT8, A0A2P6RB40, A0A2P6RED9, A0A2P6REH0, A0A2P6RYL5, A0A2P6RYQ7, A0A2P6SJD9
Mixed, incl. Glucosinolate biosynthesis, and Regulation of cytokinin-activated signaling pathway: A0A2P6P257, A0A2P6QVP1, A0A2P6QWV8, A0A2P6QWZ7, A0A2P6R456, A0A2P6R459, A0A2P6RB40, A0A2P6RED9, A0A2P6REH0, A0A2P6SJD9
Glucosinolate biosynthesis, and Auxin response factor: A0A2P6P257, A0A2P6R456, A0A2P6R459, A0A2P6RB40, A0A2P6SJD9
Signal recognition particle, and Signal recognition particle receptor complex: A0A2P6P4J5, A0A2P6PA75, A0A2P6PCH4, A0A2P6PCH7, A0A2P6PDX5, A0A2P6PDY7, A0A2P6PDZ6, A0A2P6PT06, A0A2P6PVJ5, A0A2P6Q0U4, A0A2P6QFB9, A0A2P6QFC6, A0A2P6QUE4, A0A2P6QZH3, A0A2P6R0Q7, A0A2P6R0R5, A0A2P6RC35, A0A2P6RI75, A0A2P6RIZ2, A0A2P6RR26, A0A2P6SAH2, A0A2P6SGM1, A0A2P6SGN6, A0A2P6SGN9
Mixed, incl. Transmembrane protein 254, and 4,8,12-trimethyltrideca-1,3,7,11-tetraene synthase activity: A0A2P6P5G3, A0A2P6PBT1, A0A2P6QXB8, A0A2P6RYL5, A0A2P6RYQ7
Mostly uncharacterized, incl. Protein of unknown function DUF1517, and Protein of unknown function DUF3531: A0A2P6P1M8, A0A2P6P3C4, A0A2P6PAY9, A0A2P6PBR2, A0A2P6PBZ2, A0A2P6PC31, A0A2P6PDU5, A0A2P6PGE5, A0A2P6PSX4, A0A2P6PW36, A0A2P6PWD9, A0A2P6PX60, A0A2P6Q793, A0A2P6QB31, A0A2P6QDU5, A0A2P6QFC5, A0A2P6QFX4, A0A2P6QIM5, A0A2P6QP90, A0A2P6QWQ0, A0A2P6R176, A0A2P6R199, A0A2P6R239, A0A2P6R325, A0A2P6R3P3, A0A2P6R4W0, A0A2P6R561, A0A2P6R666, A0A2P6R667, A0A2P6R668, A0A2P6R684, A0A2P6R687, A0A2P6R689, A0A2P6R6T0, A0A2P6R8E7, A0A2P6RAZ3, A0A2P6RBV7, A0A2P6RHM6, A0A2P6RIB8, A0A2P6RID2, A0A2P6RJX0, A0A2P6RK13, A0A2P6RLZ6, A0A2P6RQ09, A0A2P6S1Z6, A0A2P6S249, A0A2P6S2U0, A0A2P6S2Y0, A0A2P6S5A7, A0A2P6S5C0, A0A2P6S5C9, A0A2P6S631, A0A2P6S6F0, A0A2P6S7M7, A0A2P6SI84, A0A2P6SMP4, A0A2P6SN54, A0A2P6SNE7, A0A2P6SNU0
Mostly uncharacterized, incl. Protein of unknown function DUF1517, and Protein of unknown function DUF3531: A0A2P6P1M8, A0A2P6P3C4, A0A2P6PAY9, A0A2P6PBZ2, A0A2P6PC31, A0A2P6PDU5, A0A2P6PGE5, A0A2P6PSX4, A0A2P6PWD9, A0A2P6PX60, A0A2P6Q793, A0A2P6QDU5, A0A2P6QFC5, A0A2P6QFX4, A0A2P6QIM5, A0A2P6QP90, A0A2P6QWQ0, A0A2P6R176, A0A2P6R199, A0A2P6R325, A0A2P6R3P3, A0A2P6R4W0, A0A2P6R561, A0A2P6R666, A0A2P6R667, A0A2P6R668, A0A2P6R684, A0A2P6R687, A0A2P6R689, A0A2P6R6T0, A0A2P6R8E7, A0A2P6RBV7, A0A2P6RHM6, A0A2P6RIB8, A0A2P6RID2, A0A2P6RJX0, A0A2P6RK13, A0A2P6RLZ6, A0A2P6RQ09, A0A2P6S249, A0A2P6S2U0, A0A2P6S2Y0, A0A2P6S5A7, A0A2P6S5C0, A0A2P6S5C9, A0A2P6S631, A0A2P6SI84, A0A2P6SMP4, A0A2P6SN54, A0A2P6SNE7, A0A2P6SNU0
7S RNA binding, and Signal recognition particle receptor complex: A0A2P6P4J5, A0A2P6PA75, A0A2P6PCH4, A0A2P6PCH7, A0A2P6PDY7, A0A2P6PDZ6, A0A2P6PVJ5, A0A2P6Q0U4, A0A2P6QFB9, A0A2P6QUE4, A0A2P6QZH3, A0A2P6R0Q7, A0A2P6R0R5, A0A2P6RC35, A0A2P6RI75, A0A2P6RR26, A0A2P6SAH2, A0A2P6SGM1, A0A2P6SGN6
Mixed, incl. Protein of unknown function DUF1517, and Protein of unknown function DUF3531: A0A2P6P1M8, A0A2P6P3C4, A0A2P6PAY9, A0A2P6PBZ2, A0A2P6PC31, A0A2P6PDU5, A0A2P6PGE5, A0A2P6PSX4, A0A2P6PWD9, A0A2P6PX60, A0A2P6Q793, A0A2P6QDU5, A0A2P6QIM5, A0A2P6QP90, A0A2P6QWQ0, A0A2P6R325, A0A2P6R3P3, A0A2P6R4W0, A0A2P6R666, A0A2P6R667, A0A2P6R668, A0A2P6R684, A0A2P6R687, A0A2P6R689, A0A2P6R6T0, A0A2P6R8E7, A0A2P6RBV7, A0A2P6RHM6, A0A2P6RIB8, A0A2P6RID2, A0A2P6RJX0, A0A2P6RK13, A0A2P6RLZ6, A0A2P6RQ09, A0A2P6S249, A0A2P6S2U0, A0A2P6S5A7, A0A2P6S5C0, A0A2P6S5C9, A0A2P6S631, A0A2P6SI84, A0A2P6SMP4, A0A2P6SN54, A0A2P6SNE7, A0A2P6SNU0
Mixed, incl. Protein of unknown function DUF1517, and Protein of unknown function DUF3531: A0A2P6P3C4, A0A2P6PAY9, A0A2P6PBZ2, A0A2P6PC31, A0A2P6PDU5, A0A2P6PGE5, A0A2P6PSX4, A0A2P6PWD9, A0A2P6Q793, A0A2P6QDU5, A0A2P6QIM5, A0A2P6QP90, A0A2P6QWQ0, A0A2P6R325, A0A2P6R4W0, A0A2P6R666, A0A2P6R667, A0A2P6R668, A0A2P6R684, A0A2P6R687, A0A2P6R689, A0A2P6R6T0, A0A2P6R8E7, A0A2P6RBV7, A0A2P6RHM6, A0A2P6RIB8, A0A2P6RID2, A0A2P6RJX0, A0A2P6RK13, A0A2P6RLZ6, A0A2P6RQ09, A0A2P6S249, A0A2P6S2U0, A0A2P6S5A7, A0A2P6S5C0, A0A2P6S5C9, A0A2P6S631, A0A2P6SI84, A0A2P6SN54, A0A2P6SNE7
Mixed, incl. Protein of unknown function DUF1517, and Protein CHAPERONE-LIKE PROTEIN OF POR1-like: A0A2P6P3C4, A0A2P6PAY9, A0A2P6PC31, A0A2P6PDU5, A0A2P6PGE5, A0A2P6PSX4, A0A2P6PWD9, A0A2P6QDU5, A0A2P6QIM5, A0A2P6QWQ0, A0A2P6R325, A0A2P6R666, A0A2P6R667, A0A2P6R668, A0A2P6R684, A0A2P6R689, A0A2P6R6T0, A0A2P6R8E7, A0A2P6RID2, A0A2P6RJX0, A0A2P6RK13, A0A2P6RLZ6, A0A2P6RQ09, A0A2P6S2U0, A0A2P6S5A7, A0A2P6S5C0, A0A2P6S5C9, A0A2P6S631, A0A2P6SI84, A0A2P6SN54, A0A2P6SNE7
Mixed, incl. Protein of unknown function DUF1517, and Protein CHAPERONE-LIKE PROTEIN OF POR1-like: A0A2P6P3C4, A0A2P6PAY9, A0A2P6PC31, A0A2P6PSX4, A0A2P6PWD9, A0A2P6QDU5, A0A2P6QIM5, A0A2P6R667, A0A2P6R668, A0A2P6R689, A0A2P6R6T0, A0A2P6R8E7, A0A2P6RID2, A0A2P6RJX0, A0A2P6RK13, A0A2P6RLZ6, A0A2P6RQ09, A0A2P6S5C9, A0A2P6S631, A0A2P6SI84, A0A2P6SN54, A0A2P6SNE7
Mixed, incl. Protein CHAPERONE-LIKE PROTEIN OF POR1-like , and Cobalt transport protein: A0A2P6P3C4, A0A2P6PSX4, A0A2P6QDU5, A0A2P6QIM5, A0A2P6R667, A0A2P6R689, A0A2P6RID2, A0A2P6RJX0, A0A2P6RK13, A0A2P6RLZ6, A0A2P6RQ09, A0A2P6S5C9, A0A2P6S631, A0A2P6SI84
Mixed, incl. Protein CHAPERONE-LIKE PROTEIN OF POR1-like , and Membrane bending: A0A2P6PSX4, A0A2P6QDU5, A0A2P6RK13, A0A2P6RLZ6, A0A2P6S5C9, A0A2P6S631, A0A2P6SI84
PAM68-like, and Protein of unknown function DUF1517: A0A2P6PAY9, A0A2P6PWD9, A0A2P6R668, A0A2P6SN54, A0A2P6SNE7
7S RNA binding: A0A2P6P4J5, A0A2P6PA75, A0A2P6PCH4, A0A2P6PVJ5, A0A2P6Q0U4, A0A2P6QZH3, A0A2P6R0Q7, A0A2P6R0R5, A0A2P6RC35, A0A2P6SAH2, A0A2P6SGN6
Cyclophilin-type peptidyl-prolyl cis-trans isomerase, E. coli cyclophilin A-like, and Protein import into chloroplast thylakoid membrane: A0A2P6R325, A0A2P6R684, A0A2P6S2U0, A0A2P6S5A7, A0A2P6S5C0
7S RNA binding: A0A2P6P4J5, A0A2P6PA75, A0A2P6PVJ5, A0A2P6QZH3, A0A2P6R0Q7
Mixed, incl. CP12 domain, and Calcineurin-like phosphoesterase superfamily domain: A0A2P6PBZ2, A0A2P6QP90, A0A2P6RHM6, A0A2P6RIB8, A0A2P6S249
Mixed, incl. Protein of unknown function DUF3143, and PA domain: A0A2P6P1M8, A0A2P6PX60, A0A2P6R3P3, A0A2P6SMP4, A0A2P6SNU0
Chloroplast import apparatus Tic20-like, and 3 iron, 4 sulfur cluster binding: A0A2P6QFC5, A0A2P6QFX4, A0A2P6R176, A0A2P6R199, A0A2P6R561, A0A2P6S2Y0
